# Protein homeostasis > autophagy > phagophore expansion > ATG8-binding cargo receptor activities

Organism: Secale cereale
Source: MapMan bin assignment (PLAZA 5.0)

Protein homeostasis > autophagy > phagophore expansion > ATG8-binding cargo receptor activities > cargo receptor protein (ATI1/2) (4):
GWHGASIY034333, GWHGASIY034357, GWHGASIY034361, GWHGASIY042009

Protein homeostasis > autophagy > phagophore expansion > ATG8-binding cargo receptor activities > cargo receptor protein (NBR1) (3):
GWHGASIY009324, GWHGASIY009326, GWHGASIY031821

Protein homeostasis > autophagy > phagophore expansion > ATG8-binding cargo receptor activities > cargo receptor protein (PUX7/8/9/13) (3):
GWHGASIY011844, GWHGASIY027368, GWHGASIY039070

Identifier: 19.3.3.1
Parent bin: Protein homeostasis > autophagy > phagophore expansion
Child terms with annotated genes: Protein homeostasis > autophagy > phagophore expansion > ATG8-binding cargo receptor activities > cargo receptor protein (ATI1/2) (4); Protein homeostasis > autophagy > phagophore expansion > ATG8-binding cargo receptor activities > cargo receptor protein (NBR1) (3); Protein homeostasis > autophagy > phagophore expansion > ATG8-binding cargo receptor activities > cargo receptor protein (PUX7/8/9/13) (3)
